TBC1D3F
Organism: Homo sapiens

Predicted complexes listed under this subunit:
- TBC1D3F, TBC1D3 [hu.MAP]
- TBC1D3F, TBC1D3C [hu.MAP, hu.MAP2]